EMBL GEMs Salimicrobium flavidum DSM 23127: Cysteine Metabolism
Organism: Salimicrobium flavidum DSM 23127
12 reactions and 15 genes.
The model file names no subsystems; reactions are grouped by the subsystem or pathway that their identifiers have in BiGG, VMH, KEGG or MetaCyc, so a group may be only a fragment of its pathway.

1. Alanyl aminopeptidase (cys-gly), EC 3.4.13.18
   Cys-Gly + H2O -> L-Cysteine + Glycine  (cytosol)
   Genes: WP_076556452.1 or WP_076558529.1

2. Cysteine synthase  Thiosulfate, EC 2.5.1.47, 2.5.1.49, 4.2.99.8
   O-Acetyl-L-serine + Reduced thioredoxin + Thiosulfate <-> Acetate + L-Cysteine + H+ + Sulfite + Oxidized thioredoxin  (cytosol)
   Genes: WP_076560510.1

3. Cysteine Desulfhydrase, EC 4.4.1.8
   L-Cysteine + H2O -> Hydrogen sulfide + Ammonium + Pyruvate  (cytosol)
   Genes: WP_076560005.1

4. Cysteine synthase, EC 2.5.1.65
   O-Acetyl-L-serine + Hydrogen sulfide -> Acetate + L-Cysteine + H+  (cytosol)
   Genes: WP_076557112.1 or WP_076560003.1

5. Cysteine desulfurase
   L-Cysteine -> L-Alanine + Sulfur  (cytosol)
   Genes: WP_076558529.1

6. Cysteine synthase, EC 2.5.1.47, 2.5.1.65
   O-Acetyl-L-serine + Hydrogen sulfide -> Acetate + L-Cysteine  (cytosol)
   Genes: WP_076560510.1

7. Sulfate adenyltransferase, EC 2.7.7.4
   ATP + GTP + H2O + Sulfate -> Adenosine 5'-phosphosulfate + GDP + Phosphate + Diphosphate  (cytosol)
   Genes: WP_076560434.1

8. Adenylyl-sulfate kinase, EC 2.7.1.25
   Adenosine 5'-phosphosulfate + ATP -> ADP + H+ + 3'-Phosphoadenylyl sulfate  (cytosol)
   Genes: WP_076560609.1

9. Phosphoadenylyl-sulfate reductase (thioredoxin), EC 1.8.4.8
   3'-Phosphoadenylyl sulfate + Reduced thioredoxin -> 2 H+ + Adenosine 3',5'-bisphosphate + Sulfite + Oxidized thioredoxin  (cytosol)
   Genes: WP_076558523.1 or WP_076559391.1

10. 3',5'-bisphosphate nucleotidase, EC 3.1.3.7
   H2O + Adenosine 3',5'-bisphosphate -> AMP + Phosphate  (cytosol)
   Genes: WP_076557693.1

11. Serine O-acetyltransferase, EC 2.3.1.30
   Acetyl-CoA + L-Serine <-> O-Acetyl-L-serine + Coenzyme A  (cytosol)
   Genes: WP_076558798.1 or WP_076560473.1

12. O-acetyl-L-serine sulfhydrylase, EC 2.5.1.47
   O-Acetyl-L-serine + Thiosulfate -> Acetate + S-Sulfo-L-cysteine  (cytosol)
   Genes: WP_076556669.1 or WP_076558724.1 or WP_076560510.1

Genes: WP_076560609.1, WP_076560510.1, WP_076556452.1, WP_076558529.1, WP_076557693.1, WP_076560005.1, WP_076557112.1, WP_076560003.1, WP_076558523.1, WP_076559391.1, WP_076560434.1, WP_076558798.1, WP_076560473.1, WP_076556669.1, WP_076558724.1